Carbohydrate-active enzymes of one genome, by CAZy family (locus or protein name [GenBank protein]).
Glycoside Hydrolases (GH) in 30 proteins; GlycosylTransferases (GT) in 56 proteins; Polysaccharide Lyases (PL) in 5 proteins; Carbohydrate Esterases (CE) in 3 proteins; Carbohydrate-Binding Modules (CBM) in 10 proteins

GH2 (2): R1T42_07210 [WOI24232.1]; R1T42_06805 [WOI24154.1]
GH3 (1): R1T42_03605 [WOI23542.1]
GH5 (1): R1T42_12655 [WOI22515.1]
GH13 (4): R1T42_13575 [WOI22687.1]; R1T42_13580 [WOI22688.1]; R1T42_13570 [WOI22686.1]; R1T42_02305 [WOI23284.1]
GH15 (1): R1T42_00870 [WOI23002.1]
GH16 (1): R1T42_07725 [WOI21569.1]
GH17 (3): R1T42_07705 [WOI21565.1]; R1T42_07715 [WOI21567.1]; R1T42_07700 [WOI21564.1]
GH20 (1): R1T42_06795 [WOI24152.1]
GH23 (1): R1T42_05550 [WOI23922.1]
GH23+CBM50+CBM50 (1): R1T42_11965 [WOI22378.1]
GH25 (1): R1T42_07875 [WOI21599.1]
GH30 (1): R1T42_07710 [WOI21566.1]
GH53 (1): R1T42_08215 [WOI21666.1]
GH65 (1): R1T42_13565 [WOI22685.1]
GH73+CBM50 (1): R1T42_01060 [WOI23038.1]
GH88 (1): R1T42_07215 [WOI24233.1]
GH92 (1): R1T42_09610 [WOI21927.1]
GH113 (1): R1T42_09795 [WOI21963.1]
GH146 (1): R1T42_11010 [WOI22192.1]
GH149 (1): R1T42_07720 [WOI21568.1]
GH171 (1): R1T42_14210 [WOI22812.1]
GT2 (25): R1T42_00690 [WOI22968.1]; R1T42_01395 [WOI23104.1]; R1T42_12090 [WOI22402.1]; R1T42_00150 [WOI22864.1]; R1T42_00120 [WOI22858.1]; R1T42_01445 [WOI23114.1]; R1T42_10305 [WOI22060.1]; R1T42_01440 [WOI23113.1]; R1T42_01335 [WOI23092.1]; R1T42_00155 [WOI22865.1]; R1T42_03270 [WOI23475.1]; R1T42_01340 [WOI23093.1]; R1T42_01390 [WOI23103.1]; R1T42_00685 [WOI22967.1]; R1T42_13780 [WOI22728.1]; R1T42_09840 [WOI21971.1]; R1T42_09870 [WOI21977.1]; R1T42_13775 [WOI22727.1]; R1T42_06050 [WOI24017.1]; R1T42_01330 [WOI24238.1]; R1T42_05840 [WOI23975.1]; R1T42_06210 [WOI24049.1]; R1T42_01345 [WOI23094.1]; R1T42_12670 [WOI22517.1]; R1T42_06695 [WOI24133.1]
GT4 (10): R1T42_12045 [WOI22393.1]; R1T42_03610 (BshA) [WOI23543.1]; R1T42_01470 [WOI23119.1]; R1T42_12065 [WOI22397.1]; R1T42_01435 [WOI23112.1]; R1T42_01455 [WOI23116.1]; R1T42_01320 [WOI23090.1]; R1T42_01460 [WOI23117.1]; R1T42_12075 [WOI22399.1]; R1T42_04340 [WOI23686.1]
GT5 (1): R1T42_11235 (fragment) [WOI22237.1]
GT9 (3): R1T42_04610 (fragment) [WOI23739.1]; R1T42_00695 [WOI22969.1]; R1T42_12120 [WOI22408.1]
GT19 (1): R1T42_14040 (LpxB) [WOI22780.1]
GT20 (1): R1T42_00875 [WOI23003.1]
GT28 (1): R1T42_09030 (MurG) [WOI21823.1]
GT30 (1): R1T42_10680 [WOI22131.1]
GT51 (2): R1T42_12700 [WOI22522.1]; R1T42_13050 (PbpC) [WOI22588.1]
GT119 (2): R1T42_14005 (RodA) [WOI22773.1]; R1T42_09035 [WOI21824.1]
GTnc (9): R1T42_04860 [WOI23787.1]; R1T42_01365 [WOI23098.1]; R1T42_01355 [WOI23096.1]; R1T42_00140 [WOI22862.1]; R1T42_12650 [WOI22514.1]; R1T42_00135 [WOI22861.1]; R1T42_08605 [WOI21743.1]; R1T42_01400 [WOI23105.1]; R1T42_01375 [WOI23100.1]
PL6 (2): R1T42_07300 [WOI21490.1]; R1T42_07180 [WOI24226.1]
PL7 (2): R1T42_07280 [WOI21486.1]; R1T42_05330 [WOI23879.1]
PL17 (1): R1T42_07200 [WOI24230.1]
CE4 (1): R1T42_10470 [WOI22090.1]
CE11 (1): R1T42_03465 [WOI23514.1]
CE14 (1): R1T42_07135 (Bshb1) [WOI24219.1]
CBM50 (1): R1T42_04970 [WOI23809.1]
CBM50+CBM50+CBM50 (1): R1T42_06275 [WOI24060.1]
CBM98+CBM48+GH13 (1): R1T42_13530 [WOI22678.1]
CBM102 (1): R1T42_07675 [WOI21559.1]
CBM102+CBM102+CBM102 (1): R1T42_07685 [WOI21561.1]
CBM102+GH16 (1): R1T42_10500 [WOI22096.1]
CBM103+GH16 (1): R1T42_07680 [WOI21560.1]

This is Nonlabens ulvanivorans CI.11.F.A3.